Methylglyoxal degradation in Stagnimonas aquatica

Class: Secondary metabolite metabolism. Proteins placed by automatic annotation (unreviewed entries).

Sub-pathway: (R)-lactate from methylglyoxal
Step 1 of 2: lactoylglutathione lyase (EC 4.4.1.5). Genes: gloA (ED208_11235, A0A3N0VBP8)
  (R)-S-lactoylglutathione = methylglyoxal + glutathione [RHEA:19069]
Step 2 of 2: hydroxyacylglutathione hydrolase (EC 3.1.2.6). Genes: gloB (ED208_09415, A0A3N0VES0)
  an S-(2-hydroxyacyl)glutathione + H2O = a 2-hydroxy carboxylate + glutathione + H(+) [RHEA:21864]
